Pathway: Selenocompound metabolism - Neisseria dentiae
KEGG pathway ndn00450
Organism: Neisseria dentiae (Prokaryotes > Bacteria > Betaproteobacteria > Neisseria)
Derived from the reference map by orthology, which does not show that the pathway is active here.
Class: Metabolism > Metabolism of other amino acids

Reactions:
Selenate => Adenylyl selenate. ATP + Selenate <=> Diphosphate + Adenylyl selenate (R04929, EC 2.7.7.4). Catalysed by sulfate adenylyltransferase subunit 1: H3L92_06715; sulfate adenylyltransferase subunit 2: cysD (H3L92_03800).
L-Selenocysteine => L-Selenocystathionine. O-Phosphorylhomoserine + L-Selenocysteine <=> L-Selenocystathionine + Orthophosphate (R04944, EC 2.5.1.48). Catalysed by cystathionine gamma-synthase: H3L92_02920.
Selenohomocysteine => L-Selenomethionine. Selenohomocysteine + 5-Methyltetrahydropteroyltri-L-glutamate <=> L-Selenomethionine + Tetrahydropteroyltri-L-glutamate (R09365, EC 2.1.1.14). Catalysed by 5-methyltetrahydropteroyltriglutamate--homocysteine methyltransferase: metE (H3L92_09560).
L-Selenomethionine => Selenomethionyl-tRNA(Met). ATP + L-Selenomethionine + tRNA(Met) <=> AMP + Diphosphate + Selenomethionyl-tRNA(Met) (R04773, EC 6.1.1.10). Catalysed by methionyl-tRNA synthetase: metG (H3L92_12050).
L-Selenocysteine => L-Selenocystathionine. O-Succinyl-L-homoserine + L-Selenocysteine <=> L-Selenocystathionine + Succinate (R04946, EC 2.5.1.48). Catalysed by cystathionine gamma-synthase: H3L92_02920.
Selenite => Hydrogen selenide. Hydrogen selenide + 3 NADP+ + 3 H2O <=> Selenite + 3 NADPH + 5 H+ (R03596, EC 1.8.1.9). Catalysed by thioredoxin reductase (NADPH): trxB (H3L92_04590).
Methylselenic acid => Methaneselenol. 2 NADPH + 2 H+ + Methylselenic acid <=> 2 NADP+ + 2 H2O + Methaneselenol (R09372, EC 1.8.1.9). Catalysed by thioredoxin reductase (NADPH): trxB.
